Pathway: C5-Branched dibasic acid metabolism - Acidovorax sp. JS42
KEGG pathway ajs00660
Organism: Acidovorax sp. JS42 (Prokaryotes > Bacteria > Betaproteobacteria > Acidovorax)
The steps and any description are KEGG's general ones. This genome's genes are matched to them by orthology.
Class: Metabolism > Carbohydrate metabolism

## Isoleucine biosynthesis, pyruvate => 2-oxobutanoate (module M00535, partly present)
Step 1: Pyruvate => (R)-2-Methylmalate. Reaction R07399. No gene is listed for this step.
Step 2: (R)-2-Methylmalate <=> 2-Methylmaleate. (R)-2-Methylmalate <=> 2-Methylmaleate + H2O (R03896, EC 4.2.1.35). Catalysed by 3-isopropylmalate/(R)-2-methylmalate dehydratase large subunit: Ajs_3229; 3-isopropylmalate/(R)-2-methylmalate dehydratase small subunit: Ajs_3232.
Step 3: 2-Methylmaleate <=> D-erythro-3-Methylmalate. 2-Methylmaleate + H2O <=> D-erythro-3-Methylmalate (R03898, EC 4.2.1.35). Catalysed by 3-isopropylmalate/(R)-2-methylmalate dehydratase large subunit: Ajs_3229; 3-isopropylmalate/(R)-2-methylmalate dehydratase small subunit: Ajs_3232.
Step 4: D-erythro-3-Methylmalate <=> 2-Oxobutanoate. 2-Oxobutanoate + CO2 + NADH + H+ <=> D-erythro-3-Methylmalate + NAD+ (R00994, EC 1.1.1.85). Catalysed by 3-isopropylmalate dehydrogenase: Ajs_3233.

## Further reactions
- Pyruvate => (S)-2-Acetolactate. (S)-2-Acetolactate + CO2 <=> 2 Pyruvate (R00226, EC 2.2.1.6). Catalysed by acetolactate synthase I/II/III large subunit: Ajs_1769, Ajs_2520, Ajs_3488; acetolactate synthase I/III small subunit: Ajs_1770.
- Itaconate <=> Itaconyl-CoA. ATP + Itaconate + CoA <=> ADP + Orthophosphate + Itaconyl-CoA (R02404, EC 6.2.1.5). Catalysed by succinyl-CoA synthetase alpha subunit: Ajs_4046; succinyl-CoA synthetase beta subunit: Ajs_4047.
- Itaconyl-CoA <=> Itaconate. Succinyl-CoA + Itaconate <=> Succinate + Itaconyl-CoA (R02407, EC 2.8.3.-). Catalysed by itaconate CoA-transferase: Ajs_0117.
- (S)-2-Methylmalate <=> (3S)-Citramalyl-CoA. Succinyl-CoA + (S)-2-Methylmalate <=> Succinate + (3S)-Citramalyl-CoA (R03154, EC 2.8.3.22). Catalysed by itaconate CoA-transferase: Ajs_0117.
